Tetrahydrofolate biosynthesis in Caldivirga maquilingensis IC-167

Class: Cofactor biosynthesis. Proteins placed by automatic annotation (unreviewed entries).

Other members. Genes: Cmaq_0517 (A8MC56)
